# Exopolysaccharide biosynthesis - Kosakonia sacchari
KEGG pathway ksa00543
Organism: Kosakonia sacchari (Prokaryotes > Bacteria > Enterobacteria > Kosakonia)
The steps and any description are KEGG's general ones. This genome's genes are matched to them by orthology.
Class: Metabolism > Glycan biosynthesis and metabolism

## Genes
- C813_24100: undecaprenyl-phosphate glucose phosphotransferase [K03606; EC 2.7.8.31]
- C813_24085: colanic acid biosynthesis glycosyltransferase WcaI [K03208]
- C813_24065: colanic acid biosynthesis acetyltransferase WcaF [K03818; EC 2.3.1.-]
- C813_24060: colanic acid biosynthesis glycosyltransferase WcaE [K13683; EC 2.4.-.-]
- C813_24050: colanic acid biosynthesis glycosyltransferase WcaC [K13684; EC 2.4.-.-]
- C813_24045: colanic acid biosynthesis acetyltransferase WcaB [K03819; EC 2.3.1.-]
- C813_24040: colanic acid biosynthesis glycosyltransferase WcaA [K25875]
- C813_24115: colanic acid biosynthesis glycosyltransferase WcaL [K16703; EC 2.4.-.-]
- C813_24110: colanic acid biosynthesis pyruvyl transferase WcaK [K16710]
- C813_25595: undecaprenyl-phosphate alpha-N-acetylglucosaminyl 1-phosphate transferase [K02851; EC 2.7.8.33, 2.7.8.35]
- C813_14550: lipopolysaccharide N-acetylmannosaminouronosyltransferase [K02852; EC 2.4.1.180]
- C813_14560: 4-alpha-L-fucosyltransferase [K12582; EC 2.4.1.325]
- C813_25765: serine O-acetyltransferase [K00640; EC 2.3.1.30]
